DUMP biosynthesis in Xanthobacter tagetidis

Class: Pyrimidine metabolism. Proteins placed by automatic annotation (unreviewed entries).

Sub-pathway: dUMP from dCTP (dUTP route)
Step 2 of 2: dUTP diphosphatase (EC 3.6.1.23). Genes: dut (D9R14_01230, A0A3L7AMB9)
  dUTP + H2O = dUMP + diphosphate + H(+) [RHEA:10248]
